# Cytoskeleton organisation > microtubular network > microtubule Tubulin heterodimer formation > gamma-Tubulin Ring Complex (gamma-TuRC) > component GCP6

Organism: Capsicum annuum
Source: MapMan bin assignment (PLAZA 5.0)

Genes assigned to this bin (1):
- CAN.G439.18

Identifier: 20.1.2.1.6
Parent bin: Cytoskeleton organisation > microtubular network > microtubule Tubulin heterodimer formation > gamma-Tubulin Ring Complex (gamma-TuRC)
